A KEGG organism pathway
Organism: Poecilia reticulata (guppy) (Eukaryotes > Animals > Fishes > other Teleostei)
Derived from the reference map by orthology, which does not show that the pathway is active here.

[Genes]
mcm5 (103468517): DNA replication licensing factor MCM5 [K02209; EC 5.6.2.3]
mcm7 (103471493): DNA replication licensing factor MCM7 isoform X1 [K02210; EC 5.6.2.3]
mcm4 (103479683): DNA replication licensing factor MCM4 [K02212; EC 5.6.2.3]
pola1 (103482445): DNA polymerase alpha catalytic subunit isoform X1 [K02320; EC 2.7.7.7]
pola2 (103471411): DNA polymerase alpha subunit B isoform X1 [K02321]
pole (103470347): DNA polymerase epsilon catalytic subunit A [K02324; EC 2.7.7.7]
pole2 (103459955): DNA polymerase epsilon subunit 2 [K02325; EC 2.7.7.7]
pole3 (103460098): DNA polymerase epsilon subunit 3 [K02326; EC 2.7.7.7]
103460110: DNA polymerase epsilon subunit 3-like [K02326; EC 2.7.7.7]
pold1 (103469089): DNA polymerase delta catalytic subunit [K02327; EC 2.7.7.7]
pold2 (103470590): DNA polymerase delta subunit 2 [K02328]
mcm2 (103464315): DNA replication licensing factor MCM2 [K02540; EC 5.6.2.3]
mcm3 (103457772): DNA replication licensing factor MCM3 [K02541; EC 5.6.2.3]
mcm6 (103478844): DNA replication licensing factor MCM6 [K02542; EC 5.6.2.3]
prim1 (103467620): DNA primase small subunit [K02684; EC 2.7.7.102]
prim2 (103477015): DNA primase large subunit [K02685]
ssbp1 (103459159): single-stranded DNA-binding protein, mitochondrial [K03111]
rnaseh1 (103457054): ribonuclease H1 isoform X1 [K03469; EC 3.1.26.4]
pold3 (103479481): DNA polymerase delta subunit 3 [K03504]
pold4 (103470987): DNA polymerase delta subunit 4 [K03505]
pole4 (103463523): DNA polymerase epsilon subunit 4 [K03506; EC 2.7.7.7]
103479103: probable flap endonuclease 1 homolog isoform X1 [K04799; EC 3.1.-.-]
fen1 (103482485): flap endonuclease 1 [K04799; EC 3.1.-.-]
pcna (103470056): proliferating cell nuclear antigen [K04802]
rpa1 (103474198): replication protein A 70 kDa DNA-binding subunit [K07466]
103475593: replication protein A 70 kDa DNA-binding subunit-like [K07466]
103471966: replication protein A 32 kDa subunit-like isoform X1 [K10739]
rpa2 (103477825): replication protein A 32 kDa subunit [K10739]
rpa3 (103471936): replication protein A 14 kDa subunit [K10740]
dna2 (103462825): DNA replication ATP-dependent helicase/nuclease DNA2 isoform X1 [K10742; EC 5.6.2.3, 3.1.-.-]
rnaseh2a (103468224): ribonuclease H2 subunit A [K10743; EC 3.1.26.4]
rnaseh2b (103479634): ribonuclease H2 subunit B isoform X1 [K10744]
rnaseh2c (103471439): ribonuclease H2 subunit C isoform X1 [K10745]
lig1 (103479496): DNA ligase 1 [K10747; EC 6.5.1.1, 6.5.1.6, 6.5.1.7]
rfc1 (103466796): replication factor C subunit 1 isoform X1 [K10754]
rfc4 (103464038): replication factor C subunit 4 [K10755]
rfc2 (103468076): replication factor C subunit 2 [K10755]
rfc5 (103469867): replication factor C subunit 5 [K10756]
rfc3 (103475570): replication factor C subunit 3 [K10756]

This pathway is DNA replication - Poecilia reticulata (guppy).
KEGG pathway pret03030
Class: Genetic Information Processing > Replication and repair
